Isoleucine, leucine, valine biosynthesis in Sulfuricella denitrificans skB26

Genome GCF_000297055.2 (Betaproteobacteria); 10 of 11 orthologous groups present.

- IlvA, Threonine deaminase (COG1171; EC 4.3.1.19): SCD_RS01950 (WP_009206812.1, 503 aa)
- IlvB, Acetolactate synthase large subunit (COG0028; EC 2.2.1.6): SCD_RS04065 (WP_009206394.1, 565 aa), SCD_RS11715 (WP_009205374.1, 555 aa)
- IlvH, Acetolactate synthase small subunit (COG0440; EC 2.2.1.6): SCD_RS04070 (WP_041673314.1, 163 aa)
- IlvC, Ketol-acid reductoisomerase (COG0059; EC 1.1.1.86): SCD_RS04075 (WP_009206392.1, 338 aa)
- IlvD, Dihydroxyacid dehydratase (COG0129; EC 4.2.1.9): SCD_RS00150 (WP_009207177.1, 617 aa)
- LeuA, Isopropylmalate synthase (COG0119; EC 2.3.3.13): SCD_RS00900 (WP_009207023.1, 550 aa), SCD_RS04090 (WP_009206389.1, 511 aa)
- LeuC, 3-isopropylmalate dehydratase large subunit (COG0065; EC 4.2.1.33): SCD_RS04340 (WP_009206338.1, 468 aa)
- LeuD, 3-isopropylmalate dehydratase small subunit (COG0066; EC 4.2.1.33): SCD_RS04345 (WP_009206337.1, 212 aa)
- IlvE, Branched-chain amino acid aminotransferase (COG0115; EC 2.6.1.42): SCD_RS00515 (WP_009207102.1, 283 aa), SCD_RS07570 (WP_009205692.1, 270 aa), SCD_RS09695 (WP_009204965.1, 306 aa)
- AspB, Alanine aminotransferase (COG0436; EC 2.6.1.2): SCD_RS00130 (WP_009207181.1, 437 aa), SCD_RS05585 (WP_009206089.1, 408 aa), SCD_RS07680 (WP_009205670.1, 397 aa), SCD_RS08300 (WP_009205545.1, 403 aa)
Not found in this genome: TyrB (COG1448)
